Organism: Vaccinium macrocarpon
Source: MapMan bin assignment (PLAZA 5.0)

Genes assigned to this bin (1):
- vmacro18991

MapMan bin: Protein homeostasis > protein quality control > smallHsp holdase chaperone activities > class-M-II protein
Identifier: 19.1.8.9
Parent bin: Protein homeostasis > protein quality control > smallHsp holdase chaperone activities
